L-histidine biosynthesis in Coprothermobacter proteolyticus DSM 5265

Class: Amino-acid biosynthesis. Proteins placed by automatic annotation (unreviewed entries).

Sub-pathway: L-histidine from 5-phospho-alpha-D-ribose 1-diphosphate
Step 8 of 9: histidinol-phosphatase (EC 3.1.3.15). Genes: COPRO5265_0239 (B5Y761)
  L-histidinol phosphate + H2O = L-histidinol + phosphate [RHEA:14465]
